Organism: Nicotiana tabacum. Proteins placed by automatic annotation (unreviewed entries).

Sub-pathway: CoA from (R)-pantothenate
Step 1 of 5: pantothenate kinase (EC 2.7.1.33). Genes: LOC107819853 (A0A1S4CJT6)
  (R)-pantothenate + ATP = (R)-4'-phosphopantothenate + ADP + H(+) [RHEA:16373]
  (R)-4'-phosphopantetheine sulfonate + H2O = (R)-pantetheine sulfonate + phosphate [RHEA:68336]
  (R)-4'-phosphopantothenate + H2O = (R)-pantothenate + phosphate [RHEA:68332]
  (R)-4'-phosphopantetheine + H2O = (R)-pantetheine + phosphate [RHEA:68328]

Pathway: coenzyme A biosynthesis (cofactor biosynthesis) in Nicotiana tabacum.
